Pathway: Riboflavin metabolism - Shouchella lehensis
KEGG pathway ble00740
Organism: Shouchella lehensis (Prokaryotes > Bacteria > Bacilli > Shouchella)
Genes are placed on KEGG's reference pathway by orthology. The organism may not use every step.
Class: Metabolism > Metabolism of cofactors and vitamins

## Riboflavin biosynthesis, plants and bacteria, GTP => riboflavin/FMN/FAD (module M00125, complete in this genome)
Step 1: GTP => 2,5-Diamino-6-(5-phospho-D-ribosylamino)pyrimidin-4(3H)-one. GTP + 4 H2O <=> Formate + 2,5-Diamino-6-(5-phospho-D-ribosylamino)pyrimidin-4(3H)-one + 2 Orthophosphate (R00425, EC 3.5.4.25). Catalysed by 3,4-dihydroxy 2-butanone 4-phosphate synthase / GTP cyclohydrolase II: BleG1_2103.
Step 2: 2,5-Diamino-6-(5-phospho-D-ribosylamino)pyrimidin-4(3H)-one => 5-Amino-6-(5'-phosphoribosylamino)uracil. 2,5-Diamino-6-(5-phospho-D-ribosylamino)pyrimidin-4(3H)-one + H2O <=> 5-Amino-6-(5'-phosphoribosylamino)uracil + Ammonia (R03459, EC 3.5.4.26). Catalysed by diaminohydroxyphosphoribosylaminopyrimidine deaminase / 5-amino-6-(5-phosphoribosylamino)uracil reductase: BleG1_3868.
Step 3: 5-Amino-6-(5'-phosphoribosylamino)uracil => 5-Amino-6-(5'-phospho-D-ribitylamino)uracil. 5-Amino-6-(5'-phospho-D-ribitylamino)uracil + NADP+ <=> 5-Amino-6-(5'-phosphoribosylamino)uracil + NADPH + H+ (R03458, EC 1.1.1.193). Catalysed by diaminohydroxyphosphoribosylaminopyrimidine deaminase / 5-amino-6-(5-phosphoribosylamino)uracil reductase: BleG1_3868.
Step 4: 5-Amino-6-(5'-phospho-D-ribitylamino)uracil => 5-Amino-6-(1-D-ribitylamino)uracil. 5-Amino-6-(5'-phospho-D-ribitylamino)uracil + H2O <=> 5-Amino-6-(1-D-ribitylamino)uracil + Orthophosphate (R07280, EC 3.1.3.104). Catalysed by 5-amino-6-(5-phospho-D-ribitylamino)uracil phosphatase: BleG1_2559, BleG1_3820.
Step 5: New starting compound: D-Ribulose 5-phosphate => L-3,4-Dihydroxybutan-2-one 4-phosphate. D-Ribulose 5-phosphate <=> L-3,4-Dihydroxybutan-2-one 4-phosphate + Formate (R07281, EC 4.1.99.12). Catalysed by 3,4-dihydroxy 2-butanone 4-phosphate synthase / GTP cyclohydrolase II: BleG1_2103.
Step 6: 5-Amino-6-(1-D-ribitylamino)uracil + L-3,4-Dihydroxybutan-2-one 4-phosphate => 6,7-Dimethyl-8-(D-ribityl)lumazine. 5-Amino-6-(1-D-ribitylamino)uracil + L-3,4-Dihydroxybutan-2-one 4-phosphate <=> 6,7-Dimethyl-8-(D-ribityl)lumazine + 2 H2O + Orthophosphate (R04457, EC 2.5.1.78). Catalysed by 6,7-dimethyl-8-ribityllumazine synthase: BleG1_2102.
Step 7: 6,7-Dimethyl-8-(D-ribityl)lumazine => Riboflavin. 2 6,7-Dimethyl-8-(D-ribityl)lumazine <=> Riboflavin + 5-Amino-6-(1-D-ribitylamino)uracil (R00066, EC 2.5.1.9). Catalysed by riboflavin synthase: BleG1_2104.
Step 8: Riboflavin => FMN. ATP + Riboflavin <=> ADP + FMN (R00549, EC 2.7.1.26). Catalysed by riboflavin kinase / FMN adenylyltransferase: BleG1_2211.
Step 9: FMN => FAD. ATP + FMN <=> Diphosphate + FAD (R00161, EC 2.7.7.2). Catalysed by riboflavin kinase / FMN adenylyltransferase: BleG1_2211.

## Further reactions
FMN => Reduced FMN. Reduced FMN + NAD+ <=> FMN + NADH + H+ (R05705, EC 1.5.1.39). Catalysed by FMN reductase [NAD(P)H]: BleG1_0728.
Dimethylallyl phosphate + Reduced FMN => Prenylated FMNH2. Dimethylallyl phosphate + Reduced FMN <=> Prenylated FMNH2 + Orthophosphate (R11225, EC 2.5.1.129). Catalysed by flavin prenyltransferase: BleG1_2993.
FMN => Reduced FMN. Reduced FMN + NADP+ <=> FMN + NADPH + H+ (R05706, EC 1.5.1.38, 1.5.1.39). Catalysed by FMN reductase: BleG1_0419, BleG1_1095; FMN reductase (NADPH): BleG1_1308; FMN reductase [NAD(P)H]: BleG1_0728.
Dimethylallyl diphosphate => Dimethylallyl phosphate. Dimethylallyl diphosphate + H2O <=> Dimethylallyl phosphate + Orthophosphate (R12896, EC 3.6.1.-). Catalysed by ADP-ribose diphosphatase: BleG1_1593.
Prenol => Dimethylallyl phosphate. Prenol + ATP <=> Dimethylallyl phosphate + ADP (R12897, EC 2.7.1.-). Catalysed by hydroxyethylthiazole kinase: BleG1_2908.

## Compounds on the reference map, across all species
FAD; GTP; FMN; D-Ribulose 5-phosphate; Dimethylallyl diphosphate; Riboflavin; Ribitol; Reduced riboflavin; 5-Amino-6-(5'-phosphoribosylamino)uracil; 2,5-Diamino-6-(5-phospho-D-ribosylamino)pyrimidin-4(3H)-one; FADH2; Prenol; Lumichrome; Reduced FMN; Dimethylbenzimidazole; 6,7-Dimethyl-8-(D-ribityl)lumazine; 5-Amino-6-(5'-phospho-D-ribitylamino)uracil; 5-Amino-6-(1-D-ribitylamino)uracil; 7-Hydroxy-6-methyl-8-ribityllumazine; L-3,4-Dihydroxybutan-2-one 4-phosphate; 2-Amino-5-formylamino-6-(5-phospho-D-ribosylamino)pyrimidin-4(3H)-one; 2,5-Diamino-6-(5-phospho-D-ribitylamino)pyrimidin-4(3H)-one; Dimethylallyl phosphate; Prenylated FMNH2

## Modules complete in this genome
Riboflavin biosynthesis, plants and bacteria, GTP => riboflavin/FMN/FAD (M00125)

## Related pathways
Pentose phosphate pathway; Pentose and glucuronate interconversions; Purine metabolism; Porphyrin metabolism; Terpenoid backbone biosynthesis
